Organism: Tarenaya hassleriana
Source: SpiderflowerCyc enzyme list, placed on PMN pathways by enzyme name (computationally predicted pathway/genome database)

Reactions in order:
1. geranyl diphosphate + 7 3-methylbut-3-en-1-yl diphosphate => all-trans-nonaprenyl diphosphate + 7 diphosphate (EC 2.5.1.84)
   enzyme: solanesyl diphosphate synthase, encoded by LOC104812299, LOC104813301, LOC104813987, LOC104822586, LOC104810419

Genes (5): LOC104812299, LOC104813301, LOC104813987, LOC104822586, LOC104810419

The pathway described above is: nonaprenyl diphosphate biosynthesis I

Identifier: PWY-5805
Synonyms: solanesyl diphosphate biosynthesis; solanesyl pyrophosphate biosynthesis
Pathway class: All-trans Polyprenyl Diphosphate Biosynthesis
Part of: superpathway of plastoquinol biosynthesis
Linked pathways: all-trans-nonaprenyl diphosphate -> demethylmenaquinol-9 biosynthesis; all-trans-nonaprenyl diphosphate -> demethylmenaquinol-9 biosynthesis
Evidence in the reference record: experimental

Summary (from the reference record of this pathway):
Summary from MetaCyc: Isoprenoids are among the most diverse and widely distributed natural compounds. They include both essential products (sterols, quinones, prenylated proteins, chlorophylls) and secondary metabolites (plant terpenoids and hormones) [PMID 15024605]. In this pathway geranyl diphosphate and multiple units of isopentenyl diphosphate (IPP) undergo a series of polymerizations to form a polyisoprenoid chain of nine units, known as all-trans-nonaprenyl diphosphate or solanesyl diphosphate. The sequential addition of isoprenyl units to geranyl diphosphate is performed by polyprenyl diphosphate synthase enzymes such as the Rhodobacter capsulatus enzyme solanesyl diphosphate synthase. Isoprenoid units are added to a maximal length that is determined by the specific enzyme. Most organisms generate polyprenyl chains of predominantly one length. Once completed, the polyprenyl chain is incorporated into other molecules, such as quinones. On the other hand, the enzyme that attaches the polyprenyl chain to the quinone precursor molecule does not have a preference towards a particular length. Thus, the length of the polyprenyl chain in the mature quinone molecule is determined by the predominant polyprenyl diphosphate synthase enzyme of the organism. Quinones with nine isoprenyl units in the side chains are very common. They are the predominant form of plastoquinones, found in green plants and cyanobacteria, and are the major quinones in some large Gram-negative and Gram-positive genera, including the Pseudomonads and the Streptococci. For a review detailing the distribution of polyprenyl chain length in different bacteria, see [PMID 7022156]. Nine-isoprenyl quinones are also found in many animals, including the rat.
